Starch and sucrose metabolism in Photorhabdus luminescens subsp. laumondii (strain TT01)
Subsystem of Path2Models BMID000000141690, a genome-scale metabolic model of Photorhabdus luminescens subsp. laumondii (strain TT01). It holds 15 reactions and 14 genes.
The model assigns no subsystems; reactions are grouped by the KEGG pathway of their KEGG reaction, so a group may be only a fragment of its pathway. Arrows are two-way because the pipeline did not curate directions.

1. alpha-D-Glucose 6-phosphate ketol-isomerase (MNXR35757_i), EC 5.3.1.9
   beta-D-fructofuranose 6-phosphate(2-) <-> alpha-D-glucose 6-phosphate(2-)  (intracellular)
   Genes: plu4379

2. alpha-D-Glucose 1-phosphate 1,6-phosphomutase (MNXR34277_i), EC 5.4.2.10, 5.4.2.2, 5.4.2.5, 5.4.2.6, 5.4.2.8
   alpha-D-glucose 6-phosphate(2-) <-> alpha-D-glucose 1-phosphate(2-)  (intracellular)
   Genes: plu1407

3. UTP:alpha-D-glucose-1-phosphate uridylyltransferase (MNXR37123_i), EC 2.7.7.9
   H(+) + diphosphate(3-) + UDP-D-glucose(2-) <-> H(+) + UTP (3-) + alpha-D-glucose 1-phosphate(2-)  (intracellular)
   Genes: plu2501

4. UDP-glucose glucophosphohydrolase (MNXR39729_i), EC 3.6.1.45, 3.6.1.8, 3.6.1.9
   H2O + UDP-D-glucose(2-) <-> 2 H(+) + UMP(2-) + alpha-D-glucose 1-phosphate(2-)  (intracellular)
   Genes: plu0911

5. 1,4-alpha-D-Glucan:orthophosphate alpha-D-glucosyltransferase (MNXR59323_i), EC 2.4.1.1
   linear maltodextrin + alpha-D-glucose 1-phosphate(2-) <-> starch + phosphate  (intracellular)
   Genes: plu0470

6. ATP:alpha-D-glucose 6-phosphotransferase (MNXR14890_i), EC 2.7.1.1, 2.7.1.2
   H(+) + alpha-D-glucose 6-phosphate(2-) + ADP <-> ATP + alpha-D-glucose  (intracellular)
   Genes: plu1405

7. maltose glucohydrolase (MNXR14508_i), EC 3.2.1.20
   maltose + H2O <-> 2 alpha-D-glucose  (intracellular)
   Genes: plu0469

8. alpha-D-Glucose 6-phosphate phosphohydrolase (MNXR14892_i), EC 3.1.3.9
   H2O + alpha-D-glucose 6-phosphate(2-) <-> phosphate + alpha-D-glucose  (intracellular)
   Genes: plu1405

9. UDP-glucose:NAD+ 6-oxidoreductase (MNXR24865_i), EC 1.1.1.22
   H2O + UDP-D-glucose(2-) + 2 NAD(+) <-> 3 H(+) + 2 NADH(2-) + UDP-alpha-D-glucuronate(3-)  (intracellular)
   Genes: plu2500

10. UDP-glucuronate 4-epimerase (MNXR5459_i), EC 5.1.3.6
   UDP-alpha-D-galacturonate <-> UDP-alpha-D-glucuronate(3-)  (intracellular)
   Genes: plu2499

11. alpha,alpha-Trehalose-6-phosphate phosphoglucohydrolase (MNXR55962_i), EC 3.2.1.122, 3.2.1.93
   H2O + alpha,alpha-trehalose 6-phosphate(2-) <-> D-glucopyranose + beta-D-glucose 6-phosphate(2-)  (intracellular)
   Genes: plu1988 or plu3287

12. Maltose-6'-phosphate 6-phosphoglucohydrolase (MNXR59191_i), EC 3.2.1.122
   H2O + maltose 6'-phosphate(2-) <-> D-glucopyranose + beta-D-glucose 6-phosphate(2-)  (intracellular)
   Genes: plu1988

13. 1,4-alpha-D-Glucan:1,4-alpha-D-glucan 4-alpha-D-glycosyltransferase (MNXR59801_i), EC 2.4.1.25
   maltose <-> D-glucopyranose + linear maltodextrin  (intracellular)
   Genes: plu0469

14. R02780 (MNXR15148_i), EC 2.7.1.69
   2 H(+) + alpha,alpha-trehalose 6-phosphate(2-) + Protein histidine <-> alpha,alpha-trehalose + Protein N(pi)-phospho-L-histidine  (intracellular)
   Genes: plu1392 or plu3288

15. Protein-N(pai)-phosphohistidine:sugar N(pai)-phosphotransferase (MNXR15560_i), EC 2.7.1.69
   2 H(+) + maltose 6'-phosphate(2-) + Protein histidine <-> maltose + Protein N(pi)-phospho-L-histidine  (intracellular)
   Genes: plu1392 or plu1989

Genes: plu4379, plu1407, plu1405, plu2501, plu2500, plu0911, plu1988, plu3287, plu2499, plu0470, plu0469, plu1392, plu3288, plu1989